Lipoprotein biosynthesis (N-acyl transfer) in Corynebacterium occultum

Class: Protein modification. Proteins placed by automatic annotation (unreviewed entries).

Member: apolipoprotein N-acyltransferase (EC 2.3.1.269). Genes: lnt (COCCU_07210, A0A6B8W8Y8)
  N-terminal S-1,2-diacyl-sn-glyceryl-L-cysteinyl-[lipoprotein] + a glycerophospholipid = N-acyl-S-1,2-diacyl-sn-glyceryl-L-cysteinyl-[lipoprotein] + a 2-acyl-sn-glycero-3-phospholipid + H(+) [RHEA:48228]
